A KEGG organism pathway
Organism: Xanthomonas rydalmerensis (Prokaryotes > Bacteria > other Gammaproteobacteria > Xanthomonas)
Genes are placed on KEGG's reference pathway by orthology. The organism may not use every step.
Only part of this genome's gene assignments is listed here.

Reaction sequence 1 (genes listed for only part of it):
1) Tetrahydrofolate <=> 5,10-Methylenetetrahydrofolate. 5,10-Methylenetetrahydrofolate + Glycine + H2O <=> Tetrahydrofolate + L-Serine (R00945, EC 2.1.2.1). Catalysed by glycine hydroxymethyltransferase: glyA (QN244_17830).
2) 5,10-Methylenetetrahydrofolate <=> 5,10-Methenyltetrahydrofolate. 5,10-Methylenetetrahydrofolate + NADP+ <=> 5,10-Methenyltetrahydrofolate + NADPH (R01220, EC 1.5.1.5). Catalysed by methylenetetrahydrofolate dehydrogenase (NADP+) / methenyltetrahydrofolate cyclohydrolase: folD (QN244_09685).
3) 5,10-Methenyltetrahydrofolate <=> 10-Formyltetrahydrofolate. 5,10-Methenyltetrahydrofolate + H2O <=> 10-Formyltetrahydrofolate + H+ (R01655, EC 3.5.4.9). Catalysed by methylenetetrahydrofolate dehydrogenase (NADP+) / methenyltetrahydrofolate cyclohydrolase: folD.
4) 10-Formyltetrahydrofolate <=> Tetrahydrofolate. Reaction R00943.

Reaction sequence 2 (genes listed for only part of it):
1) L-Methionine => S-Adenosyl-L-methionine. Orthophosphate + Diphosphate + S-Adenosyl-L-methionine <=> ATP + L-Methionine + H2O (R00177, EC 2.5.1.6). Catalysed by S-adenosylmethionine synthetase: metK (QN244_17470).
2) S-Adenosyl-L-methionine => S-Adenosyl-L-homocysteine. Reaction R04858.
3) S-Adenosyl-L-homocysteine => L-Homocysteine. S-Adenosyl-L-homocysteine + H2O <=> Adenosine + L-Homocysteine (R00192, EC 3.13.2.1). Catalysed by adenosylhomocysteinase: ahcY (QN244_17515).
4) L-Serine + L-Homocysteine => L-Cystathionine. Reaction R01290.

Further reactions:
* Tetrahydrofolate <=> 5,10-Methylenetetrahydrofolate. [Protein]-S8-aminomethyldihydrolipoyllysine + Tetrahydrofolate <=> Dihydrolipoylprotein + 5,10-Methylenetetrahydrofolate + Ammonia (R04125, EC 2.1.2.10). Catalysed by glycine cleavage system T protein (aminomethyltransferase): gcvT (QN244_06420).
* 5,10-Methylenetetrahydrofolate => 5-Methyltetrahydrofolate. 5-Methyltetrahydrofolate + NAD+ <=> 5,10-Methylenetetrahydrofolate + NADH + H+ (R07168, EC 1.5.1.54). Catalysed by methylenetetrahydrofolate reductase (NADH): metF (QN244_17585).
* 5,10-Methenyltetrahydrofolate => Folinic acid. Folinic acid <=> 5,10-Methenyltetrahydrofolate + H2O (R02300, EC 2.1.2.10). Catalysed by glycine cleavage system T protein (aminomethyltransferase): gcvT.
* 5,10-Methenyltetrahydrofolate => Tetrahydrofolate. 5'-Phosphoribosylglycinamide + 5,10-Methenyltetrahydrofolate + H2O <=> 5'-Phosphoribosyl-N-formylglycinamide + Tetrahydrofolate (R04326, EC 2.1.2.2). Catalysed by phosphoribosylglycinamide formyltransferase 1: purN (QN244_06920).
* 10-Formyltetrahydrofolate => Tetrahydrofolate. 10-Formyltetrahydrofolate + H2O <=> Formate + Tetrahydrofolate (R00944, EC 3.5.1.10). Catalysed by formyltetrahydrofolate deformylase: purU (QN244_20420).
* 10-Formyltetrahydrofolate <=> Tetrahydrofolate. 10-Formyltetrahydrofolate + 5'-Phosphoribosylglycinamide <=> Tetrahydrofolate + 5'-Phosphoribosyl-N-formylglycinamide (R04325, EC 2.1.2.2). Catalysed by phosphoribosylglycinamide formyltransferase 1: purN.
* 10-Formyltetrahydrofolate <=> Tetrahydrofolate. 10-Formyltetrahydrofolate + 1-(5'-Phosphoribosyl)-5-amino-4-imidazolecarboxamide <=> Tetrahydrofolate + 1-(5'-Phosphoribosyl)-5-formamido-4-imidazolecarboxamide (R04560, EC 2.1.2.3). Catalysed by phosphoribosylaminoimidazolecarboxamide formyltransferase / IMP cyclohydrolase: purH (QN244_19660).
* L-Homocysteine => L-Methionine. S-Methyl-L-methionine + L-Homocysteine <=> 2 L-Methionine (R11063, EC 2.1.1.10). Catalysed by homocysteine S-methyltransferase: mmuM (QN244_14480).

Other genes on the map:
* gcvP (QN244_15570): glycine cleavage system P protein (glycine dehydrogenase) [K00281; EC 1.4.4.2]
* lpdA (QN244_08870): dihydrolipoyl dehydrogenase [K00382; EC 1.8.1.4]
* lpdA (QN244_18595): dihydrolipoyl dehydrogenase [K00382; EC 1.8.1.4]
* gcvH (QN244_06425): glycine cleavage system H protein [K02437]

This pathway is One carbon pool by folate - Xanthomonas rydalmerensis.
KEGG pathway xry00670
Class: Metabolism > Metabolism of cofactors and vitamins

Modules complete in this genome:
* Glycine cleavage system (M00621)
